One subsystem of AGORA2 Lachnoanaerobaculum orale DSM 24553, a genome-scale metabolic model of Lachnoanaerobaculum orale DSM 24553, version 2.01: 9 reactions.
Reactions are grouped by the subsystem they have in other AGORA2 strains.

1. 2-octaprenyl-6-methoxyphenol hydroxylase (anaerobic), EC 1.14.13.-
   2-Octaprenyl-6-methoxyphenol + 2 ATP + 3 H2O + NAD+ → 2-Octaprenyl-6-methoxy-1,4-benzoquinol + 2 ADP + 3 H+ + NADH + 2 phosphate  (cytoplasm)

2. 2-Octaprenyl-6-methoxy-benzoquinol methylase, EC 2.1.1.201
   2-Octaprenyl-6-methoxy-1,4-benzoquinol + S-Adenosyl-L-methionine → 2-Octaprenyl-3-methyl-6-methoxy- 1,4-benzoquinol + S-Adenosyl-L-homocysteine + H+  (cytoplasm)

3. 2-Octaprenyl-3-methyl-6-methoxy-1,4-benzoquinol hydroxylase (anaerobic), EC 1.14.13.-
   2-Octaprenyl-3-methyl-6-methoxy- 1,4-benzoquinol + 2 ATP + 3 H2O + NAD+ → 2-Octaprenyl-3-methyl-5-hydroxy-6-methoxy-1,4-benzoquinol + 2 ADP + 3 H+ + NADH + 2 phosphate  (cytoplasm)

4. 3-Dimethylubiquinonol 3-methyltransferase, EC 2.1.1.64
   2-Octaprenyl-3-methyl-5-hydroxy-6-methoxy-1,4-benzoquinol + S-Adenosyl-L-methionine → S-Adenosyl-L-homocysteine + H+ + Ubiquinol-8  (cytoplasm)

5. S-adenosylmethione:2-demthylmenaquinone methyltransferase (menaquinone 7), reversed, EC 2.1.1.163
   S-Adenosyl-L-homocysteine + H+ + Menaquinone 7 → 2-Demethylmenaquinone 7 + S-Adenosyl-L-methionine  (cytoplasm)

6. 1,4-dihydroxy-2-naphthoate polyprenyltransferase, EC 2.5.1.74
   2-Demethylmenaquinone 7 + CO2 + NADH + Diphosphate → 1,4-Dihydroxy-2-naphthoate + all-trans-Heptaprenyl diphosphate + NAD+  (cytoplasm)

7. 1,4-dihydroxy-2-naphthoate octaprenyltransferase, EC 2.5.1.74
   1,4-Dihydroxy-2-naphthoate + H+ + all-trans-Octaprenyl diphosphate → 2-Demethylmenaquinol 8 + CO2 + Diphosphate  (cytoplasm)

8. S-adenosylmethione:2-demthylmenaquinole methyltransferase (menaquinone 8), EC 2.1.1.163
   2-Demethylmenaquinol 8 + S-Adenosyl-L-methionine → S-Adenosyl-L-homocysteine + H+ + Menaquinol 8  (cytoplasm)

9. 2-Octaprenylphenol hydroxylase (anaerobic)
   2-Octaprenylphenol + 2 ATP + 3 H2O + NAD+ → 2-Octaprenyl-6-hydroxyphenol + 2 ADP + 3 H+ + NADH + 2 phosphate  (cytoplasm)

Subsystem: Ubiquinone and other terpenoid-quinone biosynthesis